Organism: Ananas comosus. Proteins placed by automatic annotation (unreviewed entries).

Member: 2-(3-amino-3-carboxypropyl)histidine synthase (EC 2.5.1.108). Genes: LOC109727279 (A0A6P5GW86)
  L-histidyl-[translation elongation factor 2] + S-adenosyl-L-methionine = 2-[(3S)-amino-3-carboxypropyl]-L-histidyl-[translation elongation factor 2] + S-methyl-5'-thioadenosine + H(+) [RHEA:36783]
Member: diphthine methyl ester synthase (EC 2.1.1.314). Genes: LOC109719922 (A0A6P5G946)
  2-[(3S)-amino-3-carboxypropyl]-L-histidyl-[translation elongation factor 2] + 4 S-adenosyl-L-methionine = diphthine methyl ester-[translation elongation factor 2] + 4 S-adenosyl-L-homocysteine + 3 H(+) [RHEA:42652]
Other members. Genes: LOC109723045 (A0A6P5GFW6)

Pathway: peptidyl-diphthamide biosynthesis (protein modification) in Ananas comosus.
